# Glycine, serine and threonine metabolism - Capilliphycus salinus
KEGG pathway csau00260
Organism: Capilliphycus salinus (Prokaryotes > Bacteria > Cyanobacteriota > Capilliphycus)
The steps and any description are KEGG's general ones. This genome's genes are matched to them by orthology.
Only part of this genome's gene assignments is listed here.
Class: Metabolism > Amino acid metabolism

[Glycine cleavage system (module M00621, complete in this genome)]
Step 1: Glycine + Lipoylprotein <=> [Protein]-S8-aminomethyldihydrolipoyllysine + CO2 (R03425, EC 1.4.4.2). Catalysed by glycine cleavage system P protein (glycine dehydrogenase): gcvP (ACL6C3_05190).
Step 2: [Protein]-S8-aminomethyldihydrolipoyllysine + Tetrahydrofolate <=> Dihydrolipoylprotein + 5,10-Methylenetetrahydrofolate + Ammonia (R04125, EC 2.1.2.10). Catalysed by glycine cleavage system T protein (aminomethyltransferase): gcvT (ACL6C3_17205).
Step 3: Dihydrolipoylprotein => Lipoylprotein. Dihydrolipoylprotein + NAD+ <=> Lipoylprotein + NADH + H+ (R03815, EC 1.8.1.4). Catalysed by dihydrolipoyl dehydrogenase: lpdA (ACL6C3_10590).
Step 4: From the substrate of step 2: Glycine + Tetrahydrofolate => Ammonia + 5,10-Methylenetetrahydrofolate. Glycine + Tetrahydrofolate + NAD+ <=> 5,10-Methylenetetrahydrofolate + Ammonia + CO2 + NADH + H+ (R01221, EC 1.4.1.27). Catalysed by glycine cleavage system P protein (glycine dehydrogenase): gcvP; dihydrolipoyl dehydrogenase: lpdA; glycine cleavage system T protein (aminomethyltransferase): gcvT; glycine cleavage system H protein: gcvH (ACL6C3_05185).

[Further reactions]
- L-Homoserine => O-Phospho-L-homoserine. ATP + L-Homoserine <=> ADP + O-Phospho-L-homoserine (R01771, EC 2.7.1.39). Catalysed by homoserine kinase: thrB (ACL6C3_07495).
- O-Phospho-L-homoserine => L-Threonine. O-Phospho-L-homoserine + H2O <=> L-Threonine + Orthophosphate (R01466, EC 4.2.3.1). Catalysed by threonine synthase: thrC (ACL6C3_17560), thrC (ACL6C3_19310).
- Glycine <=> L-Serine. 5,10-Methylenetetrahydrofolate + Glycine + H2O <=> Tetrahydrofolate + L-Serine (R00945, EC 2.1.2.1). Catalysed by glycine hydroxymethyltransferase: glyA (ACL6C3_09630).
- L-Serine => Pyruvate. L-Serine <=> Pyruvate + Ammonia (R00220, EC 4.3.1.19). Catalysed by threonine dehydratase: ilvA (ACL6C3_29150).
- 3-Phospho-D-glycerate <=> 3-Phosphonooxypyruvate. 3-Phospho-D-glycerate + NAD+ <=> 3-Phosphonooxypyruvate + NADH + H+ (R01513, EC 1.1.1.95). Catalysed by D-3-phosphoglycerate dehydrogenase / 2-oxoglutarate reductase: serA (ACL6C3_16940).
- L-Threonine => 2-Oxobutanoate. L-Threonine <=> 2-Oxobutanoate + Ammonia (R00996, EC 4.3.1.19). Catalysed by threonine dehydratase: ilvA.
- L-Serine => L-Tryptophan. L-Serine + Indoleglycerol phosphate <=> L-Tryptophan + D-Glyceraldehyde 3-phosphate + H2O (R02722, EC 4.2.1.20). Catalysed by tryptophan synthase alpha chain: trpA (ACL6C3_18500), trpA (ACL6C3_20695).
- D-Glycerate => 3-Phospho-D-glycerate. ATP + D-Glycerate <=> ADP + 3-Phospho-D-glycerate (R01514, EC 2.7.1.31). Catalysed by D-glycerate 3-kinase: ACL6C3_23505.
- 2-Phospho-D-glycerate <=> 3-Phospho-D-glycerate (R01518, EC 5.4.2.11, 5.4.2.12). Catalysed by 2,3-bisphosphoglycerate-dependent phosphoglycerate mutase: ACL6C3_11490; 2,3-bisphosphoglycerate-independent phosphoglycerate mutase: gpmI (ACL6C3_25905).

[Modules complete in this genome]
- Glycine cleavage system (M00621)
